Organism: Acerihabitans arboris. Proteins placed by automatic annotation (unreviewed entries).

Sub-pathway: L-cysteine from L-serine
Step 1 of 2: serine O-acetyltransferase (EC 2.3.1.30). Genes: cysE (GRH90_18870, A0A845SN33)
  L-serine + acetyl-CoA = O-acetyl-L-serine + CoA [RHEA:24560]
Step 2 of 2: cysteine synthase (EC 2.5.1.47). Genes: cysK (GRH90_22150, A0A845SKJ9), cysM (GRH90_22120, A0A845SR75)
  O-acetyl-L-serine + hydrogen sulfide = L-cysteine + acetate [RHEA:14829]

Pathway: L-cysteine biosynthesis (amino-acid biosynthesis) in Acerihabitans arboris.
